Siroheme biosynthesis in Clostridium intestinale URNW

Class: Porphyrin-containing compound metabolism. Proteins placed by automatic annotation (unreviewed entries).

Other members. Genes: CINTURNW_4338 (U2PP97)
